A KEGG organism pathway
Organism: Deinococcus peraridilitoris (Prokaryotes > Bacteria > Deinococcota > Deinococcus)
The steps and any description are KEGG's general ones. This genome's genes are matched to them by orthology.
Only part of this genome's gene assignments is listed here.

[Reactions]
  Taurine => 5-L-Glutamyl-taurine. (5-L-Glutamyl)-peptide + Taurine <=> Peptide + 5-L-Glutamyl-taurine (R01687, EC 2.3.2.2). Catalysed by gamma-glutamyltranspeptidase / glutathione hydrolase: Deipe_1293.
  L-Alanine <=> Pyruvate. L-Alanine + NAD+ + H2O <=> Pyruvate + Ammonia + NADH + H+ (R00396, EC 1.4.1.1). Catalysed by alanine dehydrogenase: Deipe_0187.

This pathway is Taurine and hypotaurine metabolism - Deinococcus peraridilitoris.
KEGG pathway dpd00430
Class: Metabolism > Metabolism of other amino acids
